Target: SIM1
Organism: Homo sapiens
Evidence: text mining, prediction, high-throughput screens or automatic expansion of pathway diagrams; not curated as such by hand
Identifier: P81133
Protein name: Single-minded homolog 1

Text-mined or predicted regulation:
1. AHR (Aryl hydrocarbon receptor) induces transcription of SIM1 [ExTRI; PMID 14660629]
2. ARNT2 (Aryl hydrocarbon receptor nuclear translocator 2) induces transcription of SIM1 [ExTRI; PMID 17826745]
3. E2F4 (Transcription factor E2F4) regulates transcription of SIM1 [HTRIdb, PAZAR, DoRothEA confidence D; PMID 17531812]
4. HIF1A (Hypoxia-inducible factor 1-alpha) induces transcription of SIM1 [ExTRI; PMID 17826745]
5. Transcription factors without a cited paper, each regulates transcription of SIM1: CEBPA, CTCF, FOXA1, GATA2, GATA3, PRDM14, STAT1, TFAP2C, TP53 [PAZAR, DoRothEA confidence D]; EP300 [ENCODE-distal]; FOXA2, PAX6, PDX1 [ReMap, DoRothEA confidence D]; SUZ12, TCF12 [ENCODE-proximal]